Organism: Methylocystis bryophila. Proteins placed by automatic annotation (unreviewed entries).

Sub-pathway: UDP-alpha-D-glucuronate from UDP-alpha-D-glucose
Step 1 of 1: UDP-glucose 6-dehydrogenase (EC 1.1.1.22). Genes: B1812_01770 (A0A1W6MR17)
  UDP-alpha-D-glucose + 2 NAD(+) + H2O = UDP-alpha-D-glucuronate + 2 NADH + 3 H(+) [RHEA:23596]

Pathway: UDP-alpha-D-glucuronate biosynthesis (nucleotide-sugar biosynthesis) in Methylocystis bryophila.
